Propanoate degradation in Caballeronia insecticola

Class: Organic acid metabolism. Proteins placed by automatic annotation (unreviewed entries).

Member: aconitate hydratase (EC 4.2.1.3); 2-methylcitrate dehydratase (EC 4.2.1.79). Genes: BRPE64_BCDS03620 (R4WKE7), BRPE64_BCDS13030 (R4WN42)
  citrate = D-threo-isocitrate [RHEA:10336]
  (2S,3S)-2-methylcitrate = 2-methyl-cis-aconitate + H2O [RHEA:17725]
Member: methylisocitrate lyase (EC 4.1.3.30). Genes: prpB (BRPE64_BCDS03640, R4WVH3)
  (2S,3R)-3-hydroxybutane-1,2,3-tricarboxylate = pyruvate + succinate [RHEA:16809]
